Organism: Selaginella moellendorffii
Source: MapMan bin assignment (PLAZA 5.0)

Genes assigned to this bin (1):
- SMO367G0094

MapMan bin: Chromatin organisation > nucleosome remodeling > ETL1 chromatin remodeling complex > ATPase component Etl1
Identifier: 12.4.6.1
Parent bin: Chromatin organisation > nucleosome remodeling > ETL1 chromatin remodeling complex
